RAB geranylgeranylation

Organism: Schizosaccharomyces pombe
Source: Reactome R-SPO-8873719

Inferred computationally, by protein orthology, from the curated human pathway; names of forms and residue numbers follow that pathway's proteins.

Part of: Post-translational protein modification

Evidence (PubMed): 19603039, 7991565, 23898197, 22065758, 25341920, 18532927, 16855591, 8662963, 20512138, 25402849, 1944536, 8631982, 8164745, 14574414, 22251903, 22694141, 20937701, 7957092, 8349690

Steps in order:

Reaction 1: RABGGTA and RABGGTB bind
Equation: RABGGTB (ptb1) + bet4 → RABGGTA:RABGGTB
Location: cytosol
Where:
  RABGGTA:RABGGTB = complex of RABGGTB (ptb1), bet4
Evidence (PubMed): 19603039, 26969162, 25341920, 18532927, 11447212, 22694141, 16401880
Next: step 2

Reaction 2: RGGT binds the RAB-binding subunit
Equation: geranylgeranyl diphosphate + CHMs + RABGGTA:RABGGTB → RABGGTA:RABGGTB:CHMs:GGPP
Location: cytosol
Where:
  geranylgeranyl diphosphate = 2-trans,6-trans,10-trans-geranylgeranyl diphosphate
  CHMs = any of CHM (SPBC15C4.03), CHML (SPBC15C4.03)
  RABGGTA:RABGGTB:CHMs:GGPP = complex of geranylgeranyl diphosphate, CHMs, RABGGTA:RABGGTB
Evidence (PubMed): 11675392, 11141079, 18532927, 22694141, 16401880, 8513495
Next: step 3

Reaction 3: RGGT:CHM binds RABs
Equation: RABs:GDP + RABGGTA:RABGGTB:CHMs:GGPP → RGGT:CHMs:RABs:GDP
Location: cytosol
Where:
  RABs:GDP = complex of RABs, GDP
  RABs = any of RAB1A (ypt1), RAB1B (ypt1), Homologues of RAB3A, RAB8A (ypt2), RAB11A (ypt3), RAB11B (ypt3), Homologues of RAB13, Homologues of RAB3B, Homologues of RAB3C, Homologues of RAB3D, RAB6A (ryh1), RAB6B (ryh1), RAB7A (ypt7)(2-207), Homologues of RAB7B, Homologues of RAB8B, Homologues of RAB9A, Homologues of RAB9B, Homologues of RAB12, RAB19 (ypt1), RAB22A (ypt5), RAB25 (ypt3), Homologues of RAB40A, Homologues of RAB40B, Homologues of RAB40C, RAB41 (ryh1), RAB43 (ypt1)
  Homologues of RAB3A = any of RAB3A (ypt4), RAB3A (ypt2)
  Homologues of RAB13 = any of RAB13 (ypt4), RAB13 (ypt2)
  Homologues of RAB3B = any of RAB3B (ypt4), RAB3B (ypt2)
  Homologues of RAB3C = any of RAB3C (ypt4), RAB3C (ypt2)
  Homologues of RAB3D = any of RAB3D (ypt4), RAB3D (ypt2)
  Homologues of RAB7B = any of RAB7B (ypt7), RAB7B (ypt71)
  Homologues of RAB8B = any of RAB8B (ypt4), RAB8A (ypt2)
  Homologues of RAB9A = any of RAB9A (ypt7), RAB9A (ypt71)
  Homologues of RAB9B = any of RAB9B (ypt7), RAB9B (ypt71)
  Homologues of RAB12 = any of RAB12 (ypt4), RAB12 (ypt2)
  Homologues of RAB40A = any of RAB40A (ypt4), RAB40A (ypt2)
  Homologues of RAB40B = any of RAB40B (ypt4), RAB40B (ypt2)
  Homologues of RAB40C = any of RAB40C (ypt4), RAB40C (ypt2)
  RGGT:CHMs:RABs:GDP = complex of RABs:GDP, RABGGTA:RABGGTB:CHMs:GGPP
Evidence (PubMed): 11675392, 8631982, 11141079, 18532927, 8513495, 8662963, 7957092
Next: step 4

Reaction 4: RGGT geranylgeranylates RAB proteins
Equation: geranylgeranyl diphosphate + RGGT:CHMs:RABs:GDP → PPi + RGGTA:RGGTB:GGPP + CHMs:GGC-RABs:GDP
Location: cytosol
Catalysed by: RGGT:CHMs:RABs:GDP, (2E,6E)-farnesyl diphosphate synthase activity (active unit: RABGGTA:RABGGTB) (EC 2.5.1.10)
Where:
  RGGTA:RGGTB:GGPP = complex of RABGGTB (ptb1), geranylgeranyl diphosphate, bet4
  CHMs:GGC-RABs:GDP = complex of CHMs, GGC-RABs:GDP
  GGC-RABs:GDP = complex of GGC-RABs, GDP
  GGC-RABs = any of GGC-RAB1A (ypt1), GGC-RAB1B (ypt1), Homologues of GGC-RAB3A, GGC-RAB8A (ypt2), GGC-RAB11A (ypt3), GGC-RAB11B (ypt3), Homologues of GGC-RAB13, Homologues of GGC-RAB3B, Homologues of GGC-RAB3C, Homologues of GGC-RAB3D, GGC-RAB6A (ryh1), GGC-RAB6B (ryh1), GGC-RAB7A (ypt7), Homologues of GGC-RAB7B, Homologues of GGC-RAB8B, Homologues of GGC-RAB9A, Homologues of GGC-RAB9B, Homologues of GGC-RAB12, GGC-RAB19 (ypt1), GGC-RAB22A (ypt5), GGC-RAB25 (ypt3), Homologues of GGC-RAB40A, Homologues of GGC-RAB40B, Homologues of GGC-RAB40C, GGC-RAB41 (ryh1), GGC-RAB43 (ypt1)
  GGC-RAB1A (ypt1): with S-geranylgeranyl-L-cysteine at 204, S-geranylgeranyl-L-cysteine at 205
  GGC-RAB1B (ypt1): with S-geranylgeranyl-L-cysteine at 200, S-geranylgeranyl-L-cysteine at 201
  Homologues of GGC-RAB3A = any of GGC-RAB3A (ypt4), GGC-RAB3A (ypt2)
  GGC-RAB3A (ypt4): with S-geranylgeranyl-L-cysteine at 218, S-geranylgeranyl-L-cysteine at 220
  GGC-RAB3A (ypt2): with S-geranylgeranyl-L-cysteine at 218, S-geranylgeranyl-L-cysteine at 220
  GGC-RAB8A (ypt2): with S-geranylgeranyl-L-cysteine at 204
  GGC-RAB11A (ypt3): with S-geranylgeranyl-L-cysteine at 212, S-geranylgeranyl-L-cysteine at 213
  GGC-RAB11B (ypt3): with S-geranylgeranyl-L-cysteine at 214, S-geranylgeranyl-L-cysteine at 215
  Homologues of GGC-RAB13 = any of GGC-RAB13 (ypt4), GGC-RAB13 (ypt2)
  GGC-RAB13 (ypt4): with S-geranylgeranyl-L-cysteine at 200
  GGC-RAB13 (ypt2): with S-geranylgeranyl-L-cysteine at 200
  Homologues of GGC-RAB3B = any of GGC-RAB3B (ypt4), GGC-RAB3B (ypt2)
  GGC-RAB3B (ypt4): with S-geranylgeranyl-L-cysteine at 217, S-geranylgeranyl-L-cysteine at 219
  GGC-RAB3B (ypt2): with S-geranylgeranyl-L-cysteine at 217, S-geranylgeranyl-L-cysteine at 219
  Homologues of GGC-RAB3C = any of GGC-RAB3C (ypt4), GGC-RAB3C (ypt2)
  GGC-RAB3C (ypt4): with S-geranylgeranyl-L-cysteine at 225, S-geranylgeranyl-L-cysteine at 227
  GGC-RAB3C (ypt2): with S-geranylgeranyl-L-cysteine at 225, S-geranylgeranyl-L-cysteine at 227
  Homologues of GGC-RAB3D = any of GGC-RAB3D (ypt4), GGC-RAB3D (ypt2)
  GGC-RAB3D (ypt4): with S-geranylgeranyl-L-cysteine at 217, S-geranylgeranyl-L-cysteine at 219
  GGC-RAB3D (ypt2): with S-geranylgeranyl-L-cysteine at 217, S-geranylgeranyl-L-cysteine at 219
  GGC-RAB6A (ryh1): with S-geranylgeranyl-L-cysteine at 206, S-geranylgeranyl-L-cysteine at 208
  GGC-RAB6B (ryh1): with S-geranylgeranyl-L-cysteine at 206, S-geranylgeranyl-L-cysteine at 208
  GGC-RAB7A (ypt7): with S-geranylgeranyl-L-cysteine at 205, S-geranylgeranyl-L-cysteine at 221
  Homologues of GGC-RAB7B = any of GGC-RAB7B (ypt7), GGC-RAB7B (ypt71)
  GGC-RAB7B (ypt7): with S-geranylgeranyl-L-cysteine at 198, S-geranylgeranyl-L-cysteine at 199
  GGC-RAB7B (ypt71): with S-geranylgeranyl-L-cysteine at 198, S-geranylgeranyl-L-cysteine at 199
  Homologues of GGC-RAB8B = any of GGC-RAB8B (ypt4), GGC-RAB8A (ypt2)
  GGC-RAB8B (ypt4): with S-geranylgeranyl-L-cysteine at 204
  Homologues of GGC-RAB9A = any of GGC-RAB9A (ypt7), GGC-RAB9A (ypt71)
  GGC-RAB9A (ypt7): with S-geranylgeranyl-L-cysteine at 200, S-geranylgeranyl-L-cysteine at 201
  GGC-RAB9A (ypt71): with S-geranylgeranyl-L-cysteine at 200, S-geranylgeranyl-L-cysteine at 201
  Homologues of GGC-RAB9B = any of GGC-RAB9B (ypt7), GGC-RAB9B (ypt71)
  GGC-RAB9B (ypt7): with S-geranylgeranyl-L-cysteine at 200, S-geranylgeranyl-L-cysteine at 201
  GGC-RAB9B (ypt71): with S-geranylgeranyl-L-cysteine at 200, S-geranylgeranyl-L-cysteine at 201
  Homologues of GGC-RAB12 = any of GGC-RAB12 (ypt4), GGC-RAB12 (ypt2)
  GGC-RAB12 (ypt4): with S-geranylgeranyl-L-cysteine at 243, S-geranylgeranyl-L-cysteine at 244
  GGC-RAB12 (ypt2): with S-geranylgeranyl-L-cysteine at 243, S-geranylgeranyl-L-cysteine at 244
  GGC-RAB19 (ypt1): with S-geranylgeranyl-L-cysteine at 215, S-geranylgeranyl-L-cysteine at 217
  GGC-RAB22A (ypt5): with S-geranylgeranyl-L-cysteine at 193, S-geranylgeranyl-L-cysteine at 194
  GGC-RAB25 (ypt3): with S-geranylgeranyl-L-cysteine at 209, S-geranylgeranyl-L-cysteine at 210
  Homologues of GGC-RAB40A = any of GGC-RAB40A (ypt4), GGC-RAB40A (ypt2)
  GGC-RAB40A (ypt4): with S-geranylgeranyl-L-cysteine at 274
  GGC-RAB40A (ypt2): with S-geranylgeranyl-L-cysteine at 274
  Homologues of GGC-RAB40B = any of GGC-RAB40B (ypt4), GGC-RAB40B (ypt2)
  GGC-RAB40B (ypt4): with S-geranylgeranyl-L-cysteine at 275
  GGC-RAB40B (ypt2): with S-geranylgeranyl-L-cysteine at 275
  Homologues of GGC-RAB40C = any of GGC-RAB40C (ypt4), GGC-RAB40C (ypt2)
  GGC-RAB40C (ypt4): with S-geranylgeranyl-L-cysteine at 278
  GGC-RAB40C (ypt2): with S-geranylgeranyl-L-cysteine at 278
  GGC-RAB41 (ryh1): with S-geranylgeranyl-L-cysteine at 222
  GGC-RAB43 (ypt1): with S-geranylgeranyl-L-cysteine at 210, S-geranylgeranyl-L-cysteine at 212
Evidence (PubMed): 19603039, 7991565, 17411337, 24023390, 17114793, 11389151, 25341920, 18532927, 8662963, 8836150, 1648736, 8375503, 8631982, 8164745, 7957092, 8349690

Genes (11): SPBC15C4.03, bet4, ptb1, ryh1, ypt1, ypt2, ypt3, ypt4, ypt5, ypt7, ypt71